Organism: Agrobacterium fabrum str. C58. Proteins placed by automatic annotation (unreviewed entries).

Sub-pathway: L-valine from pyruvate
Step 1 of 4: acetolactate synthase (EC 2.2.1.6). Genes: ilvH (Atu2035, A9CID3), ilvI (Atu2036, Q7CY08)
  2 pyruvate + H(+) = (2S)-2-acetolactate + CO2 [RHEA:25249]

Pathway: L-valine biosynthesis (amino-acid biosynthesis) in Agrobacterium fabrum str. C58.
